AGORA2 Enterococcus phoeniculicola ATCC BAA 412: Ubiquinone and other terpenoid-quinone biosynthesis
Organism: Enterococcus phoeniculicola ATCC BAA 412
3 reactions and 2 genes.

- 2-Demethylmenaquinone 8 + S-Adenosyl-L-methionine <-> S-Adenosyl-L-homocysteine + H+ + Menaquinone 8 in the cytosol. S-adenosylmethione:2-demthylmenaquinone methyltransferase (menaquinone 8), encoded by g.30366.CDS.3556. MetaNetX MNXR68360.
- S-Adenosyl-L-methionine + Demethylphylloquinone <-> S-Adenosyl-L-homocysteine + H+ + phylloquinone in the cytosol. 2-heptaprenyl-1,4-naphthoquinone methyltransferase (EC 2.1.1.163) (EC 2.1.1.-), encoded by g.30366.CDS.3556. MetaNetX MNXR74897.
- 2-Octaprenylphenol + 0.5 O2 -> 2-Octaprenyl-6-hydroxyphenol in the cytosol. 2-Octaprenylphenol hydroxylase, encoded by 1158610.3.peg.2973. MetaNetX MNXR3980.

Genes: g.30366.CDS.3556, 1158610.3.peg.2973